A KEGG organism pathway
Organism: Streptomyces xanthophaeus (Prokaryotes > Bacteria > Actinomycetota > Streptomyces)
Derived from the reference map by orthology, which does not show that the pathway is active here.

[Reaction sequence 1 (genes listed for only part of it)]
1) L-Tyrosine <=> 3-(4-Hydroxyphenyl)pyruvate. L-Tyrosine + 2-Oxoglutarate <=> 3-(4-Hydroxyphenyl)pyruvate + L-Glutamate (R00734, EC 2.6.1.1, 2.6.1.9). Catalysed by aspartate aminotransferase: aspB (KPP03845_104471); aspartate aminotransferase: aspC_1 (KPP03845_105957); histidinol-phosphate aminotransferase: KPP03845_102102, hisC (KPP03845_102287), pat_3 (KPP03845_103918).
2) 3-(4-Hydroxyphenyl)pyruvate => Homogentisate. 3-(4-Hydroxyphenyl)pyruvate + Oxygen <=> Homogentisate + CO2 (R02521, EC 1.13.11.27). Catalysed by 4-hydroxyphenylpyruvate dioxygenase: hpd (KPP03845_103051).
3) Homogentisate => 4-Maleylacetoacetate. Homogentisate + Oxygen <=> 4-Maleylacetoacetate (R02519, EC 1.13.11.5). Catalysed by homogentisate 1,2-dioxygenase: hmgA (KPP03845_101945).
4) 4-Maleylacetoacetate => 4-Fumarylacetoacetate. Reaction R03181. No gene is listed for this step.
5) 4-Fumarylacetoacetate => Acetoacetate + Fumarate. Acetoacetate + Fumarate <=> 4-Fumarylacetoacetate + H2O (R01364, EC 3.7.1.2). Catalysed by fumarylacetoacetase: KPP03845_104417.

[Further reactions]
* L-Tyrosine => 3,4-Dihydroxy-L-phenylalanine. L-Tyrosine + Oxygen <=> 3,4-Dihydroxy-L-phenylalanine + H2O (R00731, EC 1.14.18.1). Catalysed by tyrosinase: melC2_1 (KPP03845_106703), melC2_2 (KPP03845_106718).
* 5,6-Dihydroxyindole => Indole-5,6-quinone. 2 5,6-Dihydroxyindole + Oxygen <=> 2 Indole-5,6-quinone + 2 H2O (R04884, EC 1.14.18.1). Catalysed by tyrosinase: melC2_1, melC2_2.
* Tyramine => 4-Hydroxyphenylacetaldehyde. Tyramine + H2O + Oxygen <=> 4-Hydroxyphenylacetaldehyde + Ammonia + Hydrogen peroxide (R02382, EC 1.4.3.4). Catalysed by monoamine oxidase: rebO (KPP03845_106274), KPP03845_100266.
* 2,5-Dihydroxybenzoate => Maleylpyruvate. 2,5-Dihydroxybenzoate + Oxygen <=> Maleylpyruvate (R02656, EC 1.13.11.4). Catalysed by gentisate 1,2-dioxygenase: sdgD (KPP03845_106489).
* Maleylpyruvate <=> 3-Fumarylpyruvate (R03868, EC 5.2.1.4). Catalysed by maleylpyruvate isomerase: KPP03845_102167.
* L-Tyrosine => Dopaquinone. 3,4-Dihydroxy-L-phenylalanine + L-Tyrosine + Oxygen <=> Dopaquinone + 3,4-Dihydroxy-L-phenylalanine + H2O (R02078, EC 1.14.18.1). Catalysed by tyrosinase: melC2_1, melC2_2.
* Succinate semialdehyde => Succinate. Succinate semialdehyde + NAD+ + H2O <=> Succinate + NADH + H+ (R00713, EC 1.2.1.16). Catalysed by succinate-semialdehyde dehydrogenase / glutarate-semialdehyde dehydrogenase: gabD2_2 (KPP03845_104575).
* Succinate semialdehyde => Succinate. Succinate semialdehyde + NADP+ + H2O <=> Succinate + NADPH + H+ (R00714, EC 1.2.1.16, 1.2.1.79). Catalysed by succinate-semialdehyde dehydrogenase / glutarate-semialdehyde dehydrogenase: gabD2_2.
* Dopamine => 3,4-Dihydroxyphenylacetaldehyde. Dopamine + H2O + Oxygen <=> 3,4-Dihydroxyphenylacetaldehyde + Ammonia + Hydrogen peroxide (R04300, EC 1.4.3.4). Catalysed by monoamine oxidase: rebO, KPP03845_100266.
* 3-Methoxytyramine => 3-Methoxy-4-hydroxyphenylacetaldehyde. 3-Methoxytyramine + H2O + Oxygen <=> 3-Methoxy-4-hydroxyphenylacetaldehyde + Hydrogen peroxide + Ammonia (R04890, EC 1.4.3.4). Catalysed by monoamine oxidase: rebO, KPP03845_100266.
* L-Noradrenaline => 3,4-Dihydroxymandelaldehyde. L-Noradrenaline + H2O + Oxygen <=> 3,4-Dihydroxymandelaldehyde + Ammonia + Hydrogen peroxide (R02532, EC 1.4.3.4). Catalysed by monoamine oxidase: rebO, KPP03845_100266.
* L-Normetanephrine => 3-Methoxy-4-hydroxyphenylglycolaldehyde. L-Normetanephrine + H2O + Oxygen <=> 3-Methoxy-4-hydroxyphenylglycolaldehyde + Ammonia + Hydrogen peroxide (R04893, EC 1.4.3.4). Catalysed by monoamine oxidase: rebO, KPP03845_100266.
* L-Adrenaline => 3,4-Dihydroxymandelaldehyde. L-Adrenaline + H2O + Oxygen <=> 3,4-Dihydroxymandelaldehyde + Methylamine + Hydrogen peroxide (R02919, EC 1.4.3.4). Catalysed by monoamine oxidase: rebO, KPP03845_100266.
* L-Metanephrine => 3-Methoxy-4-hydroxyphenylglycolaldehyde. L-Metanephrine + H2O + Oxygen <=> 3-Methoxy-4-hydroxyphenylglycolaldehyde + Hydrogen peroxide + Methylamine (R04894, EC 1.4.3.4). Catalysed by monoamine oxidase: rebO, KPP03845_100266.
* 3,4-Dihydroxyphenylethyleneglycol <=> 3,4-Dihydroxymandelaldehyde. 3,4-Dihydroxyphenylethyleneglycol + NAD+ <=> 3,4-Dihydroxymandelaldehyde + NADH + H+ (R04880, EC 1.1.1.1). Catalysed by S-(hydroxymethyl)glutathione dehydrogenase / alcohol dehydrogenase: KPP03845_101936, adhD_1 (KPP03845_102527); acetaldehyde dehydrogenase / alcohol dehydrogenase: adhE (KPP03845_101969).

The pathway described above: Tyrosine metabolism - Streptomyces xanthophaeus
KEGG pathway sxt00350
Class: Metabolism > Amino acid metabolism
